Organism: Fusarium heterosporum. Proteins placed by automatic annotation (unreviewed entries).

Sub-pathway: L-arginine from L-ornithine and carbamoyl phosphate
Step 3 of 3: argininosuccinate lyase (EC 4.3.2.1). Genes: FHETE_3515 (A0A8H5TIV7)
  2-(N(omega)-L-arginino)succinate = fumarate + L-arginine [RHEA:24020]

Sub-pathway: N(2)-acetyl-L-ornithine from L-glutamate
Step 1 of 4: amino-acid N-acetyltransferase (EC 2.3.1.1). Genes: FHETE_9434 (A0A8H5SXE5)
  L-glutamate + acetyl-CoA = N-acetyl-L-glutamate + CoA + H(+) [RHEA:24292]
Step 1 of 4: amino-acid N-acetyltransferase (EC 2.3.1.1); glutamate N-acetyltransferase (EC 2.3.1.35). Genes: FHETE_8993 (A0A8H5WHR1)
  L-glutamate + acetyl-CoA = N-acetyl-L-glutamate + CoA + H(+) [RHEA:24292]
  N(2)-acetyl-L-ornithine + L-glutamate = N-acetyl-L-glutamate + L-ornithine [RHEA:15349]
Step 2 of 4: acetylglutamate kinase (EC 2.7.2.8). Genes: FHETE_377 (A0A8H5U152)
  N-acetyl-L-glutamate + ATP = N-acetyl-L-glutamyl 5-phosphate + ADP [RHEA:14629]

Not placed at a step:
Other members. Genes: FHETE_10996 (A0A8H5SSX2), FHETE_7896 (A0A8H5SYW9), FHETE_8989 (A0A8H5SZC4), FHETE_7668 (A0A8H5T1T8), FHETE_3767 (A0A8H5TNU0)

Pathway: L-arginine biosynthesis (amino-acid biosynthesis) in Fusarium heterosporum.
